A KEGG organism pathway
Organism: Hibiscus syriacus (Rose-of-Sharon) (Eukaryotes > Plants > Eudicots > Mallow family)
Genes are placed on KEGG's reference pathway by orthology. The organism may not use every step.

Reactions
Dopamine => 3,4-Dihydroxyphenylacetaldehyde. Dopamine + H2O + Oxygen <=> 3,4-Dihydroxyphenylacetaldehyde + Ammonia + Hydrogen peroxide (R04300, EC 1.4.3.21). Catalysed by primary-amine oxidase: 120117371, 120121958, 120124868, 120149385, 120151193, 120162954, 120179598, 120187776, 120198804, 120210608, 120213628, 120213825, 120216081, 120218248.
L-Tyrosine => 3,4-Dihydroxy-L-phenylalanine. Oxygen + 2 L-Tyrosine <=> 2 3,4-Dihydroxy-L-phenylalanine (R00031, EC 1.10.3.1). Catalysed by polyphenol oxidase: 120147270, 120151266, 120158947, 120171583, 120189341, 120204071, 120214816.
3,4-Dihydroxy-L-phenylalanine => Dopamine. 3,4-Dihydroxy-L-phenylalanine <=> Dopamine + CO2 (R02080, EC 4.1.1.28). Catalysed by aromatic-L-amino-acid/L-tryptophan decarboxylase: 120113919, 120119754, 120123808, 120134113, 120149396, 120160506, 120160507, 120161136, 120164917, 120171021, 120188940, 120201709.
L-Tyrosine => 3-(4-Hydroxyphenyl)pyruvate. L-Tyrosine + 2-Oxoglutarate <=> 3-(4-Hydroxyphenyl)pyruvate + L-Glutamate (R00734, EC 2.6.1.1, 2.6.1.5). Catalysed by aspartate aminotransferase, chloroplastic: 120149662, 120184949, 120194074; tyrosine aminotransferase: 120121410, 120122656, 120144747, 120149632, 120159342, 120163769, 120164566, 120175650; aspartate aminotransferase, cytoplasmic: 120149937, 120149938, 120192373, 120197705; aspartate aminotransferase, mitochondrial: 120139571, 120139584, 120169240; bifunctional aspartate aminotransferase and glutamate/aspartate-prephenate aminotransferase: 120123584, 120169913, 120196201.
L-Tyrosine => Tyramine. L-Tyrosine <=> Tyramine + CO2 (R00736, EC 4.1.1.28). Catalysed by aromatic-L-amino-acid/L-tryptophan decarboxylase: 120113919, 120119754, 120123808, 120134113, 120149396, 120160506, 120160507, 120161136, 120164917, 120171021, 120188940, 120201709.

Compounds on the reference map, across all species
L-Tyrosine; 3,4-Dihydroxy-L-phenylalanine; Tyramine; Berberine; 4-Coumarate; 3-(4-Hydroxyphenyl)pyruvate; Morphine; Morphinone; Columbamine; Secologanin; (S)-Reticuline; (S)-Scoulerine; Allocryptopine; Tetrahydropalmatine; (S)-cis-N-Methylcanadine; (S)-Norlaudanosoline; (S)-Canadine; Dopamine; 4-Hydroxyphenylacetaldehyde; 3,4-Dihydroxyphenylacetaldehyde; Isocorypalmine; (S)-Cheilanthifoline; Stylopine; (S)-N-Methylcoclaurine; Berbamunine; (R)-Reticuline; Salutaridine; Protopine; 6-Hydroxyprotopine; Dihydrosanguinarine; 12-Hydroxydihydrochelirubine; Dihydrochelirubine; 3'-Hydroxy-N-methyl-(S)-coclaurine; Salutaridinol; (R)-N-Methylcoclaurine; 10-Hydroxydihydrosanguinarine; Palmatine; Dihydromacarpine; 7-O-Acetylsalutaridinol; (S)-Norcoclaurine; (S)-Coclaurine; Sanguinarine; (S)-cis-N-Methylstylopine; Macarpine; 1,2-Dehydroreticuline; Codeinone; Neopinone; Thebaine; Codeine; Oripavine; Chelirubine; Guattegaumerine; 2'-Norberbamunine; (R)-Norreticuline; (S)-6-O-Methylnorlaudanosoline; (S)-Nororientaline; (S)-Norreticuline; Papaverine; Mescaline; Deacetylisoipecoside; Deacetylipecoside; Tubocurarine; Colchicine; Caranine; Galanthamine; Haemanthamine; Lycorine; Tubulosine; Alangimarckine; Alangiside; Ankorine; Cephaeline; Emetine; Ipecoside; (S)-Isoboldine; Magnoflorine; alpha-Narcotine; Narcotoline; (+)-Tetrandrine; Demecolcine; Demethylalangiside; Demethylisoalangiside; Isoalangiside; Protoemetine; Deoxytubulosine; (R)-Canadine; Crinine; Norgalanthamine; (-)-8-Demethylmaritidine; Vittatine; Anhalamine; Corydaline; 3,4-Dihydroxybenzaldehyde; Norbelladine; 4'-O-Methylnorbelladine; N-Demethylnarwedine; Anhalonidine; Anhalonine; 4-Hydroxydihydrocinnamaldehyde; (S)-Autumnaline; Isoandrocymbine; O-Methylandrocymbine; N-Formyldemecolcine; Deacetylcolchicine; Floramultine; Kreysigine; (S)-Corytuberine; Laudanine; Narcotine hemiacetal; Papaveroxine; (4aS,10bR)-Noroxomaritidine; (4aR,10bS)-Noroxomaritidine; 6-O-Methyldeacetylisoipecoside; 6-O-Methyl-N-deacetylisoipecoside aglycon; 7'-O-Demethylcephaeline; (S)-1-Hydroxy-cis-N-methylcanadine; (13S,14R)-1,13-Dihydroxy-cis-N-methylcanadine; (13S,14R)-13-O-Acetyl-1-hydroxy-cis-N-methylcanadine; (13S,14R)-13-O-Acetyl-1,8-dihydroxy-cis-N-methylcanadine; 4'-O-Desmethyl-3-O-acetylpapaveroxine; 3-O-Acetylpapaveroxine; 4'-O-Desmethylpapaveroxine; Narcotoline hemiacetal; (S)-Norlaudanine; (S)-Tetrahydropapaverine; Noroxopluviine; Norcraugsodine; (4aR,10bS)-Normaritidine; Elwesine; Maritinamine; Ipecoside aglycone

Name of this pathway: Isoquinoline alkaloid biosynthesis - Hibiscus syriacus (Rose-of-Sharon)
KEGG pathway hsyr00950
Class: Metabolism > Biosynthesis of other secondary metabolites

Isoquinoline alkaloids are tyrosine-derived plant alkaloids with an isoquinoline skeleton. Among them benzylisoquinoline alkaloids form an important group with potent pharmacological activity, including analgesic compounds of morphine and codeine, and anti-infective agents of berberine, palmatine, and magnoflorine. Biosynthesis of isoquinoline alkaloids proceeds via decarboxylation of tyrosine or DOPA to yield dopamine, which together with 4-hydroxyphenylacetaldehyde, an aldehyde derived from tyrosine, is converted to reticuline, an important precursor of various benzylisoquinoline alkaloids.

Related pathways
Tyrosine metabolism; Phenylalanine metabolism; Phenylalanine, tyrosine and tryptophan biosynthesis; Monoterpenoid biosynthesis
